# beta-Lactam resistance - Mycobacteroides stephanolepidis
KEGG pathway mste01501
Organism: Mycobacteroides stephanolepidis (Prokaryotes > Bacteria > Actinomycetota > Mycobacteroides)
The steps and any description are KEGG's general ones. This genome's genes are matched to them by orthology.
Class: Human Diseases > Drug resistance: antimicrobial

## Interactions and regulation (reference wiring, genes placed by orthology)
  Key: -> activation, -| inhibition, => induced expression, =| repressed expression, --- binding, -+- dissociation, ..> indirect effect, -/- lost interaction, ... state change.
  MSTE_02838 [penP] -| beta-Lactam antibiotics
  beta-Lactam antibiotics -| MSTE_01937 [ftsI]
  beta-Lactam antibiotics -> MSTE_00385 [oppA] group (MSTE_00385 [oppA], MSTE_00386 [oppB], MSTE_00387 [oppC], MSTE_00388 [oppF]) (indirect effect)
  beta-Lactam antibiotics -> MSTE_02349 [blaR1]
  MSTE_02349 [blaR1] -| MSTE_02350 [blaI]
  MSTE_02350 [blaI] =| MSTE_02838 [penP]
  MSTE_00385 [oppA] group -> MSTE_04635 [nagZ] (indirect effect)
  MSTE_04635 [nagZ] -| MSTE_02350 [blaI] (indirect effect)
  MSTE_00066 [bla2] -| beta-Lactam antibiotics

## Genes
  MSTE_04635: putative secreted hydrolase [K01207; EC 3.2.1.52]
  MSTE_00385: putative peptide ABC transporter DppA [K15580]
  MSTE_00386: putative dipeptide-transport integral membrane protein ABC transporter DppB [K15581]
  MSTE_00387: putative peptide ABC transporter DppC [K15582]
  MSTE_00388: putative oligopeptide ABC transporter, ATP-binding protein [K10823, K15583]
  MSTE_02349: hypothetical protein [K02172]
  MSTE_02350: hypothetical protein [K02171]
  MSTE_02838: beta-lactamase [K17836; EC 3.5.2.6]
  MSTE_01937: putative penicillin-binding membrane protein PbpB [K03587; EC 3.4.16.4]
  MSTE_00066: CAU/MBL1b family subclass B3 metallo-beta-lactamase [K17837; EC 3.5.2.6]

## Modules complete in this genome
  beta-Lactam resistance, Bla system (M00627)
